Purine synthesis in Providencia sneebia DSM 19967
Subsystem of AGORA2 Providencia sneebia DSM 19967, a genome-scale metabolic model of Providencia sneebia DSM 19967, version 2.01. It holds 12 reactions and 8 genes.
Reactions are grouped by the subsystem they have in other AGORA2 strains.

1. adenylsuccinate lyase (ADSL1r), EC 4.3.2.2
   N6-(1,2-Dicarboxyethyl)-AMP <-> AMP + Fumarate  (cytoplasm)
   Genes: OO7_RS10430
   Rhea 16856; KEGG R01083; MetaNetX MNXR95493

2. adenylosuccinate lyase (ADSL2r), EC 4.3.2.2
   (S)-2-[5-Amino-1-(5-phospho-D-ribosyl)imidazole-4-carboxamido]succinate <-> 5-Amino-1-(5-Phospho-D-ribosyl)imidazole-4-carboxamide + Fumarate  (cytoplasm)
   Genes: OO7_RS10430
   MetaNetX MNXR95494

3. Phosphoribosylaminoimidazolecarboxamide Formyltransferase (AICART), EC 2.1.2.3
   10-Formyltetrahydrofolate + 5-Amino-1-(5-Phospho-D-ribosyl)imidazole-4-carboxamide <-> 5-Formamido-1-(5-phospho-D-ribosyl)imidazole-4-carboxamide + 5,6,7,8-Tetrahydrofolate  (cytoplasm)
   Genes: OO7_RS03230 and OO7_RS03230
   Rhea 22195; KEGG R04560; MetaNetX MNXR95639

4. IMP Cyclohydrolase (IMPC), EC 2.1.2.3, 3.5.4.10
   H2O + IMP <-> 5-Formamido-1-(5-phospho-D-ribosyl)imidazole-4-carboxamide  (cytoplasm)
   Genes: OO7_RS03230 and OO7_RS03230
   Rhea 18448; KEGG R01127; MetaNetX MNXR100783

5. Glutamine Phosphoribosyldiphosphate Amidotransferase (GLUPRT), EC 2.4.2.14
   L-glutamine + H2O + 5-Phospho-alpha-D-ribose 1-diphosphate -> L-glutamate + Diphosphate + 5-Phospho-beta-D-ribosylamine  (cytoplasm)
   Genes: OO7_RS11495
   Rhea 14908; KEGG R01072; MetaNetX MNXR100287

6. phosphoribosylglycinamide synthetase (PRAGS), EC 6.3.4.13
   ATP + Glycine + 5-Phospho-beta-D-ribosylamine -> ADP + N1-(5-Phospho-D-ribosyl)glycinamide + H+ + phosphate  (cytoplasm)
   Genes: OO7_RS03225
   MetaNetX MNXR69784

7. phosphoribosylglycinamide formyltransferase, irreversible (GARFTi), EC 2.1.2.2
   10-Formyltetrahydrofolate + N1-(5-Phospho-D-ribosyl)glycinamide -> N2-Formyl-N1-(5-phospho-D-ribosyl)glycinamide + H+ + 5,6,7,8-Tetrahydrofolate  (cytoplasm)
   Genes: OO7_RS10230
   MetaNetX MNXR2551

8. Phosphoribosylformylglycinamidine Synthase (PRFGS), EC 6.3.5.3
   ATP + N2-Formyl-N1-(5-phospho-D-ribosyl)glycinamide + L-glutamine + H2O -> ADP + 2-(Formamido)-N1-(5-phospho-D-ribosyl)acetamidine + L-glutamate + H+ + phosphate  (cytoplasm)
   MetaNetX MNXR103165

9. phosphoribosylaminoimidazole synthase (PRAIS), EC 6.3.3.1
   ATP + 2-(Formamido)-N1-(5-phospho-D-ribosyl)acetamidine -> ADP + 5-amino-1-(5-phospho-D-ribosyl)imidazole + 2 H+ + phosphate  (cytoplasm)
   Genes: OO7_RS10225
   MetaNetX MNXR103157

10. Phosphoribosylaminoimidazole carboxylase (AIRC4), EC 4.1.1.21
   5-amino-1-(5-phospho-D-ribosyl)imidazole + ATP + Bicarbonate -> 5-amino-1-(5-phospho-D-ribosyl)imidazole-4-carboxylate + ADP + H+ + phosphate  (cytoplasm)
   MetaNetX MNXR79878

11. phosphoribosylaminoimidazolesuccinocarboxamide synthase (PRASCSi), EC 6.3.2.6
   5-amino-1-(5-phospho-D-ribosyl)imidazole-4-carboxylate + L-aspartate + ATP -> (S)-2-[5-Amino-1-(5-phospho-D-ribosyl)imidazole-4-carboxamido]succinate + ADP + H+ + phosphate  (cytoplasm)
   Genes: OO7_RS10155
   MetaNetX MNXR103158

12. GAR transformylase-T (GART), EC 2.1.2.-
   ATP + Formate + N1-(5-Phospho-D-ribosyl)glycinamide -> ADP + N2-Formyl-N1-(5-phospho-D-ribosyl)glycinamide + H+ + phosphate  (cytoplasm)
   Genes: OO7_RS13795
   MetaNetX MNXR2552

Genes: OO7_RS10430, OO7_RS03230, OO7_RS10230, OO7_RS13795, OO7_RS11495, OO7_RS03225, OO7_RS10225, OO7_RS10155